Organism: Acinetobacter tjernbergiae DSM 14971 = CIP 107465. Proteins placed by automatic annotation (unreviewed entries).

Sub-pathway: L-cysteine from L-serine
Step 2 of 2: cysteine synthase (EC 2.5.1.47). Genes: F990_01590 (V2V4Z8), F990_00520 (V2V851)
  O-acetyl-L-serine + hydrogen sulfide = L-cysteine + acetate [RHEA:14829]

Pathway: L-cysteine biosynthesis (amino-acid biosynthesis) in Acinetobacter tjernbergiae DSM 14971 = CIP 107465.
